# Efferocytosis - Vibrio ostreae
KEGG pathway vos04148
Organism: Vibrio ostreae (Prokaryotes > Bacteria > other Gammaproteobacteria > Vibrio)
Projected from a reference pathway through KEGG orthologs, so not all of it need apply to this organism.
Only part of this genome's gene assignments is listed here.
Class: Cellular Processes > Transport and catabolism

## Genes
* petA (KNV97_15860): ubiquinol-cytochrome c reductase iron-sulfur subunit [K00411; EC 7.1.1.8]
* KNV97_11360: type III PLP-dependent enzyme [K01581; EC 4.1.1.17]
